# RNA processing > RNA homeostasis > NGD No-Go Decay > Ribosome-associated Quality Control (RQC) complex > E3 ubiquitin ligase component LTN1

Organism: Oryza sativa Japonica Group
Source: MapMan bin assignment (MapMan store resource 541)

Genes assigned to this bin (1):
- LOC4327816 (E3 ubiquitin-protein ligase listerin)

Identifier: 16.4.7.2.1
Parent bin: RNA processing > RNA homeostasis > NGD No-Go Decay > Ribosome-associated Quality Control (RQC) complex
